Carbon fixation pathways in prokaryotes - Desulfurispirillum indicum
KEGG pathway din00720
Organism: Desulfurispirillum indicum (Prokaryotes > Bacteria > Chrysiogenota > Desulfurispirillum)
Projected from a reference pathway through KEGG orthologs, so not all of it need apply to this organism.
Only part of this genome's gene assignments is listed here.
Class: Metabolism > Energy metabolism

Carbon fixation is an important pathway for autotrophs living in various environments. Plants and cyanobacteria fix CO2 as organic compounds using solar energy mainly by the reductive pentose phosphate cycle (also called Calvin cycle, Calvin-Benson cycle, or Calvin-Benson-Bassham cycle). There are, at least, five additional carbon fixation pathways known to exist in autotrophic bacteria and archaea, which differ in reducing compounds, energy source, and oxygen sensitivity of enzymes. (i) The reductive citric acid cycle (Arnon-Buchanan cycle) is found in microaerophiles and anaerobes, such as green sulfur bacteria. In one complete turn of this cycle, four molecules of CO2 are fixed by the enzymes that are sensitive to oxygen, resulting in the production of one molecule of oxaloacetate, which is itself an intermediate of the cycle. (ii) The reductive acetyl-CoA pathway (Wood-Ljungdahl pathway) is found in strictly anaerobic bacteria and archaea (Proteobacteria, Planctomycetes, Spirochaetes, and Euryarchaeota), some of which are methane-forming. A bifunctional enzyme, carbon monoxide dehydrogenase/acetyl-CoA synthase, catalyzes the reactions from CO2 to CO and from CO2 to a methyl group, and then to generate acetyl-CoA. (iii) The 3-hydroxypropionate bicycle is found in some green non-sulphur bacteria of the family Chloroflexaceae. In one complete turn of this bicycle, three molecules of bicarbonate are converted into one molecule of pyruvate. In addition, this bicycle provides the secondary benefit of useful intermediates for biosynthesis: acetyl-CoA, glyoxylate, and succinyl-CoA. (iv) The hydroxypropionate-hydroxybutyrate cycle is found in aerobic Crenarchaeota, Acidianus, Metallosphaera, and Sulfolobales. Some of the intermediates and the carboxylation reactions are the same as in the 3-hydroxypropionate bicycle. One complete turn of this cycle generates two molecules of acetyl-CoA, one of which is reutilized in the the cycle and the other is removed for cell material biosynthesis. (v) The dicarboxylate-hydroxybutyrate cycle was named after its intermediates: succinate (a kind of dicarboxylate) and hydroxybutyrate. This cycle has been found only in Ignicoccus hospitals, a strictly anaerobic hyperthermophilic archaea. Recent genome study suggests that this cycle may exist in Desulfurococcales (to which Ignicoccus belongs) and Thermoproteales (a taxon close to the origin of archaea). The first half of the cycle, from acetyl-CoA to succinate-CoA, corresponds to the reductive citric acid cycle and the latter half of the cycle, from succinate-CoA to two molecules of acetyl-CoA, corresponds to the hydroxypropionate-hydroxybutyrate cycle.

Phosphate acetyltransferase-acetate kinase pathway, acetyl-CoA => acetate (module M00579, complete in this genome):
1) Acetyl-CoA <=> Acetyl phosphate. Acetyl-CoA + Orthophosphate <=> CoA + Acetyl phosphate (R00230, EC 2.3.1.8). Catalysed by phosphate acetyltransferase: Selin_1054.
2) Acetyl phosphate <=> Acetate. ATP + Acetate <=> ADP + Acetyl phosphate (R00315, EC 2.7.2.1). Catalysed by acetate kinase: Selin_1055.

Reductive citrate cycle (Arnon-Buchanan cycle) (module M00173, partly present):
1) Acetyl-CoA => Pyruvate. 2 Reduced ferredoxin + Acetyl-CoA + CO2 + 2 H+ <=> 2 Oxidized ferredoxin + Pyruvate + CoA (R01196, EC 1.2.7.1, 1.2.7.11). Catalysed by pyruvate ferredoxin oxidoreductase alpha subunit: Selin_1936; pyruvate ferredoxin oxidoreductase gamma subunit: Selin_1937; 2-oxoglutarate/2-oxoacid ferredoxin oxidoreductase subunit alpha: Selin_2129; 2-oxoglutarate/2-oxoacid ferredoxin oxidoreductase subunit beta: Selin_2128.
2) Pyruvate => Phosphoenolpyruvate. ATP + Pyruvate + Orthophosphate <=> AMP + Phosphoenolpyruvate + Diphosphate (R00206, EC 2.7.9.1). Catalysed by pyruvate, orthophosphate dikinase: Selin_0781.
3) Phosphoenolpyruvate => Oxaloacetate. Reaction R00345.
- Alternative to steps 2-3: Pyruvate => Oxaloacetate. ATP + Pyruvate + HCO3- <=> ADP + Orthophosphate + Oxaloacetate (R00344, EC 6.4.1.1). Catalysed by pyruvate carboxylase: Selin_1071.
4) Oxaloacetate => (S)-Malate. (S)-Malate + NAD+ <=> Oxaloacetate + NADH + H+ (R00342, EC 1.1.1.37). Catalysed by malate dehydrogenase: Selin_2133.
5) (S)-Malate <=> Fumarate. (S)-Malate <=> Fumarate + H2O (R01082, EC 4.2.1.2). Catalysed by fumarate hydratase, class I: Selin_2061; fumarate hydratase, class II: Selin_1547.
6) Fumarate <=> Succinate. Quinone + Succinate <=> Hydroquinone + Fumarate (R02164, EC 1.3.5.1). Catalysed by succinate dehydrogenase flavoprotein subunit: Selin_2131; succinate dehydrogenase cytochrome b subunit: Selin_2132.
7) Succinate => Succinyl-CoA. ATP + Succinate + CoA <=> ADP + Orthophosphate + Succinyl-CoA (R00405, EC 6.2.1.5). Catalysed by succinyl-CoA synthetase alpha subunit: Selin_0304; succinyl-CoA synthetase beta subunit: Selin_0303.
8) Succinyl-CoA => 2-Oxoglutarate. 2 Reduced ferredoxin + Succinyl-CoA + CO2 + 2 H+ <=> 2 Oxidized ferredoxin + 2-Oxoglutarate + CoA (R01197, EC 1.2.7.11, 1.2.7.3). Catalysed by 2-oxoglutarate/2-oxoacid ferredoxin oxidoreductase subunit alpha: Selin_2129; 2-oxoglutarate/2-oxoacid ferredoxin oxidoreductase subunit beta: Selin_2128.
9) 2-Oxoglutarate => Isocitrate. Reaction R00267.
10) Isocitrate => cis-Aconitate. Isocitrate <=> cis-Aconitate + H2O (R01900, EC 4.2.1.3). Catalysed by aconitate hydratase 2 / 2-methylisocitrate dehydratase: Selin_2462.
11) cis-Aconitate => Citrate. Citrate <=> cis-Aconitate + H2O (R01325, EC 4.2.1.3). Catalysed by aconitate hydratase 2 / 2-methylisocitrate dehydratase: Selin_2462.
12) Citrate => (3S)-Citryl-CoA. Reaction R01322.
13) (3S)-Citryl-CoA => Oxaloacetate + Acetyl-CoA. Reaction R00354.

Further reactions:
- Acetyl-CoA => Malonyl-CoA. ATP + Acetyl-CoA + HCO3- <=> ADP + Orthophosphate + Malonyl-CoA (R00742, EC 6.4.1.2). Catalysed by acetyl-CoA carboxylase, biotin carboxylase subunit: Selin_1582; acetyl-CoA carboxylase carboxyl transferase subunit alpha: Selin_2042; acetyl-CoA carboxylase carboxyl transferase subunit beta: Selin_1656; acetyl-CoA carboxylase biotin carboxyl carrier protein: Selin_1581.
- (S)-Methylmalonyl-CoA => (R)-Methylmalonyl-CoA. (R)-Methylmalonyl-CoA <=> (S)-Methylmalonyl-CoA (R02765, EC 5.1.99.1). Catalysed by methylmalonyl-CoA/ethylmalonyl-CoA epimerase: Selin_0290.
- (R)-Methylmalonyl-CoA <=> Succinyl-CoA (R00833, EC 5.4.99.2). Catalysed by methylmalonyl-CoA mutase: Selin_2360.
- Acetoacetyl-CoA => Acetyl-CoA. 2 Acetyl-CoA <=> CoA + Acetoacetyl-CoA (R00238, EC 2.3.1.9). Catalysed by acetyl-CoA C-acetyltransferase: Selin_1399.
- CO2 => CO. CO + H2O + 2 Oxidized ferredoxin <=> CO2 + 2 Reduced ferredoxin + 2 H+ (R07157, EC 1.2.7.4). Catalysed by anaerobic carbon-monoxide dehydrogenase catalytic subunit: Selin_2012.

Modules complete in this genome:
- Phosphate acetyltransferase-acetate kinase pathway, acetyl-CoA => acetate (M00579)
